Organism: Pandoraea terrigena. Proteins placed by automatic annotation (unreviewed entries).

Member: anhydro-N-acetylmuramic acid kinase (EC 2.7.1.170). Genes: anmK (PTE31013_00835, A0A5E4SGW3)
  1,6-anhydro-N-acetyl-beta-muramate + ATP + H2O = N-acetyl-D-muramate 6-phosphate + ADP + H(+) [RHEA:24952]

Pathway: 1,6-anhydro-N-acetylmuramate degradation (amino-sugar metabolism) in Pandoraea terrigena.
